# Benzoate degradation - Chryseobacterium indoltheticum
KEGG pathway cil00362
Organism: Chryseobacterium indoltheticum (Prokaryotes > Bacteria > Bacteroidota > Chryseobacterium)
Derived from the reference map by orthology, which does not show that the pathway is active here.
Class: Metabolism > Xenobiotics biodegradation and metabolism

Reactions:
- 3-Oxoadipyl-CoA => Succinyl-CoA + Acetyl-CoA. Succinyl-CoA + Acetyl-CoA <=> CoA + 3-Oxoadipyl-CoA (R00829, EC 2.3.1.16, 2.3.1.174). Catalysed by acetyl-CoA acyltransferase: EG358_11755; 3-oxoadipyl-CoA thiolase: pcaF (EG358_18435).
- 3-Hydroxypimeloyl-CoA => 3-Oxopimeloyl-CoA. 3-Hydroxypimeloyl-CoA + NAD+ <=> 3-Oxopimeloyl-CoA + NADH + H+ (R05305, EC 1.1.1.35). Catalysed by 3-hydroxyacyl-CoA dehydrogenase: EG358_11765.
- 3-Oxopimeloyl-CoA => Glutaryl-CoA. 3-Oxopimeloyl-CoA + CoA <=> Glutaryl-CoA + Acetyl-CoA (R05586, EC 2.3.1.16). Catalysed by acetyl-CoA acyltransferase: EG358_11755.
- Glutaryl-CoA => Crotonoyl-CoA. Glutaryl-CoA + Electron-transferring flavoprotein <=> Crotonoyl-CoA + Reduced electron-transferring flavoprotein + CO2 (R02488, EC 1.3.8.6). Catalysed by glutaryl-CoA dehydrogenase: EG358_00555, EG358_11485.
- (S)-3-Hydroxybutanoyl-CoA => Acetoacetyl-CoA. (S)-3-Hydroxybutanoyl-CoA + NADP+ <=> Acetoacetyl-CoA + NADPH + H+ (R01976, EC 1.1.1.157). Catalysed by 3-hydroxybutyryl-CoA dehydrogenase: EG358_09390, EG358_18455.
- Acetoacetyl-CoA => Acetyl-CoA. 2 Acetyl-CoA <=> CoA + Acetoacetyl-CoA (R00238, EC 2.3.1.16, 2.3.1.9). Catalysed by acetyl-CoA C-acetyltransferase: EG358_13010; acetyl-CoA acyltransferase: EG358_11755.
